Pathway: Fatty acid biosynthesis - Enterococcus montenegrensis
KEGG pathway ems00061
Organism: Enterococcus montenegrensis (Prokaryotes > Bacteria > Bacilli > Enterococcus)
The steps and any description are KEGG's general ones. This genome's genes are matched to them by orthology.
Only part of this genome's gene assignments is listed here.
Class: Metabolism > Lipid metabolism

## Fatty acid biosynthesis, elongation (module M00083, complete in this genome)
1) Acetyl-[acyl-carrier protein] + Malonyl-[acyl-carrier protein] => Acetoacetyl-[acp]. Acetyl-[acyl-carrier protein] + Malonyl-[acyl-carrier protein] <=> Acetoacetyl-[acp] + CO2 + Acyl-carrier protein (R04355, EC 2.3.1.179). Catalysed by 3-oxoacyl-[acyl-carrier-protein] synthase II: fabF (P3T75_07665).
2) Acetoacetyl-[acp] <=> (3R)-3-Hydroxybutanoyl-[acyl-carrier protein]. (3R)-3-Hydroxybutanoyl-[acyl-carrier protein] + NADP+ <=> Acetoacetyl-[acp] + NADPH + H+ (R04533, EC 1.1.1.100). Catalysed by 3-oxoacyl-[acyl-carrier protein] reductase: fabG (P3T75_07670), P3T75_12320, P3T75_12870.
3) (3R)-3-Hydroxybutanoyl-[acyl-carrier protein] <=> But-2-enoyl-[acyl-carrier protein]. (3R)-3-Hydroxybutanoyl-[acyl-carrier protein] <=> But-2-enoyl-[acyl-carrier protein] + H2O (R04428, EC 4.2.1.59). Catalysed by 3-hydroxyacyl-[acyl-carrier-protein] dehydratase: P3T75_06245, fabZ (P3T75_07655).
4) But-2-enoyl-[acyl-carrier protein] <=> Butyryl-[acp]. Butyryl-[acp] + NAD+ <=> But-2-enoyl-[acyl-carrier protein] + NADH + H+ (R04429, EC 1.3.1.9). Catalysed by enoyl-[acyl-carrier protein] reductase I: fabI (P3T75_06240). Alternatively: Butyryl-[acp] + NADP+ <=> But-2-enoyl-[acyl-carrier protein] + NADPH + H+ (R04430, EC 1.3.1.10). Catalysed by enoyl-[acyl-carrier protein] reductase I: fabI.
5) Butyryl-[acp] + Malonyl-[acyl-carrier protein] => 3-Oxohexanoyl-[acp]. Butyryl-[acp] + Malonyl-[acyl-carrier protein] <=> 3-Oxohexanoyl-[acp] + CO2 + Acyl-carrier protein (R04952, EC 2.3.1.179). Catalysed by 3-oxoacyl-[acyl-carrier-protein] synthase II: fabF.
6) 3-Oxohexanoyl-[acp] <=> (3R)-3-Hydroxyhexanoyl-[acyl-carrier protein]. (3R)-3-Hydroxyhexanoyl-[acyl-carrier protein] + NADP+ <=> 3-Oxohexanoyl-[acp] + NADPH + H+ (R04953, EC 1.1.1.100). Catalysed by 3-oxoacyl-[acyl-carrier protein] reductase: fabG, P3T75_12320, P3T75_12870.
7) (3R)-3-Hydroxyhexanoyl-[acyl-carrier protein] <=> trans-Hex-2-enoyl-[acp]. (3R)-3-Hydroxyhexanoyl-[acyl-carrier protein] <=> trans-Hex-2-enoyl-[acp] + H2O (R04954, EC 4.2.1.59). Catalysed by 3-hydroxyacyl-[acyl-carrier-protein] dehydratase: P3T75_06245, fabZ.
8) trans-Hex-2-enoyl-[acp] <=> Hexanoyl-[acp]. Hexanoyl-[acp] + NAD+ <=> trans-Hex-2-enoyl-[acp] + NADH + H+ (R04955, EC 1.3.1.9). Catalysed by enoyl-[acyl-carrier protein] reductase I: fabI. Alternatively: Hexanoyl-[acp] + NADP+ <=> trans-Hex-2-enoyl-[acp] + NADPH + H+ (R04956, EC 1.3.1.10). Catalysed by enoyl-[acyl-carrier protein] reductase I: fabI.
9) Hexanoyl-[acp] + Malonyl-[acyl-carrier protein] => 3-Oxooctanoyl-[acp]. Hexanoyl-[acp] + Malonyl-[acyl-carrier protein] <=> 3-Oxooctanoyl-[acp] + CO2 + Acyl-carrier protein (R04957, EC 2.3.1.179). Catalysed by 3-oxoacyl-[acyl-carrier-protein] synthase II: fabF.
10) 3-Oxooctanoyl-[acp] <=> (3R)-3-Hydroxyoctanoyl-[acyl-carrier protein]. (3R)-3-Hydroxyoctanoyl-[acyl-carrier protein] + NADP+ <=> 3-Oxooctanoyl-[acp] + NADPH + H+ (R04536, EC 1.1.1.100). Catalysed by 3-oxoacyl-[acyl-carrier protein] reductase: fabG, P3T75_12320, P3T75_12870.
11) (3R)-3-Hydroxyoctanoyl-[acyl-carrier protein] <=> trans-Oct-2-enoyl-[acp]. (3R)-3-Hydroxyoctanoyl-[acyl-carrier protein] <=> trans-Oct-2-enoyl-[acp] + H2O (R04537, EC 4.2.1.59). Catalysed by 3-hydroxyacyl-[acyl-carrier-protein] dehydratase: P3T75_06245, fabZ.
12) trans-Oct-2-enoyl-[acp] <=> Octanoyl-[acp]. Octanoyl-[acp] + NAD+ <=> trans-Oct-2-enoyl-[acp] + NADH + H+ (R04958, EC 1.3.1.9). Catalysed by enoyl-[acyl-carrier protein] reductase I: fabI. Alternatively: Octanoyl-[acp] + NADP+ <=> trans-Oct-2-enoyl-[acp] + NADPH + H+ (R04959, EC 1.3.1.10). Catalysed by enoyl-[acyl-carrier protein] reductase I: fabI.
13) Octanoyl-[acp] + Malonyl-[acyl-carrier protein] => 3-Oxodecanoyl-[acp]. Octanoyl-[acp] + Malonyl-[acyl-carrier protein] <=> 3-Oxodecanoyl-[acp] + CO2 + Acyl-carrier protein (R04960, EC 2.3.1.179). Catalysed by 3-oxoacyl-[acyl-carrier-protein] synthase II: fabF.
14) 3-Oxodecanoyl-[acp] <=> (3R)-3-Hydroxydecanoyl-[acyl-carrier protein]. (3R)-3-Hydroxydecanoyl-[acyl-carrier protein] + NADP+ <=> 3-Oxodecanoyl-[acp] + NADPH (R04534, EC 1.1.1.100). Catalysed by 3-oxoacyl-[acyl-carrier protein] reductase: fabG, P3T75_12320, P3T75_12870.
15) (3R)-3-Hydroxydecanoyl-[acyl-carrier protein] <=> trans-Dec-2-enoyl-[acp]. (3R)-3-Hydroxydecanoyl-[acyl-carrier protein] <=> trans-Dec-2-enoyl-[acp] + H2O (R04535, EC 4.2.1.59). Catalysed by 3-hydroxyacyl-[acyl-carrier-protein] dehydratase: P3T75_06245, fabZ.
16) trans-Dec-2-enoyl-[acp] <=> Decanoyl-[acp]. Decanoyl-[acp] + NAD+ <=> trans-Dec-2-enoyl-[acp] + NADH + H+ (R04961, EC 1.3.1.9). Catalysed by enoyl-[acyl-carrier protein] reductase I: fabI. Alternatively: Decanoyl-[acp] + NADP+ <=> trans-Dec-2-enoyl-[acp] + NADPH + H+ (R04962, EC 1.3.1.10). Catalysed by enoyl-[acyl-carrier protein] reductase I: fabI.
17) Decanoyl-[acp] + Malonyl-[acyl-carrier protein] => 3-Oxododecanoyl-[acp]. Decanoyl-[acp] + Malonyl-[acyl-carrier protein] <=> 3-Oxododecanoyl-[acp] + CO2 + Acyl-carrier protein (R04963, EC 2.3.1.179). Catalysed by 3-oxoacyl-[acyl-carrier-protein] synthase II: fabF.
18) 3-Oxododecanoyl-[acp] <=> (3R)-3-Hydroxydodecanoyl-[acyl-carrier protein]. (3R)-3-Hydroxydodecanoyl-[acyl-carrier protein] + NADP+ <=> 3-Oxododecanoyl-[acp] + NADPH + H+ (R04964, EC 1.1.1.100). Catalysed by 3-oxoacyl-[acyl-carrier protein] reductase: fabG, P3T75_12320, P3T75_12870.
19) (3R)-3-Hydroxydodecanoyl-[acyl-carrier protein] <=> trans-Dodec-2-enoyl-[acp]. (3R)-3-Hydroxydodecanoyl-[acyl-carrier protein] <=> trans-Dodec-2-enoyl-[acp] + H2O (R04965, EC 4.2.1.59). Catalysed by 3-hydroxyacyl-[acyl-carrier-protein] dehydratase: P3T75_06245, fabZ.
20) trans-Dodec-2-enoyl-[acp] <=> Dodecanoyl-[acyl-carrier protein]. Dodecanoyl-[acyl-carrier protein] + NAD+ <=> trans-Dodec-2-enoyl-[acp] + NADH + H+ (R04724, EC 1.3.1.9). Catalysed by enoyl-[acyl-carrier protein] reductase I: fabI. Alternatively: Dodecanoyl-[acyl-carrier protein] + NADP+ <=> trans-Dodec-2-enoyl-[acp] + NADPH + H+ (R04725, EC 1.3.1.10). Catalysed by enoyl-[acyl-carrier protein] reductase I: fabI.
21) Dodecanoyl-[acyl-carrier protein] + Malonyl-[acyl-carrier protein] => 3-Oxotetradecanoyl-[acp]. Dodecanoyl-[acyl-carrier protein] + Malonyl-[acyl-carrier protein] <=> 3-Oxotetradecanoyl-[acp] + CO2 + Acyl-carrier protein (R04726, EC 2.3.1.179). Catalysed by 3-oxoacyl-[acyl-carrier-protein] synthase II: fabF.
22) 3-Oxotetradecanoyl-[acp] <=> (3R)-3-Hydroxytetradecanoyl-[acyl-carrier protein]. (3R)-3-Hydroxytetradecanoyl-[acyl-carrier protein] + NADP+ <=> 3-Oxotetradecanoyl-[acp] + NADPH + H+ (R04566, EC 1.1.1.100). Catalysed by 3-oxoacyl-[acyl-carrier protein] reductase: fabG, P3T75_12320, P3T75_12870.
23) (3R)-3-Hydroxytetradecanoyl-[acyl-carrier protein] <=> trans-Tetradec-2-enoyl-[acp]. (3R)-3-Hydroxytetradecanoyl-[acyl-carrier protein] <=> trans-Tetradec-2-enoyl-[acp] + H2O (R04568, EC 4.2.1.59). Catalysed by 3-hydroxyacyl-[acyl-carrier-protein] dehydratase: P3T75_06245, fabZ.
24) trans-Tetradec-2-enoyl-[acp] <=> Tetradecanoyl-[acp]. Tetradecanoyl-[acp] + NAD+ <=> trans-Tetradec-2-enoyl-[acp] + NADH + H+ (R04966, EC 1.3.1.9). Catalysed by enoyl-[acyl-carrier protein] reductase I: fabI. Alternatively: Tetradecanoyl-[acp] + NADP+ <=> trans-Tetradec-2-enoyl-[acp] + NADPH + H+ (R04967, EC 1.3.1.10). Catalysed by enoyl-[acyl-carrier protein] reductase I: fabI.
25) Tetradecanoyl-[acp] + Malonyl-[acyl-carrier protein] => 3-Oxohexadecanoyl-[acp]. Tetradecanoyl-[acp] + Malonyl-[acyl-carrier protein] <=> 3-Oxohexadecanoyl-[acp] + CO2 + Acyl-carrier protein (R04968, EC 2.3.1.179). Catalysed by 3-oxoacyl-[acyl-carrier-protein] synthase II: fabF.
26) 3-Oxohexadecanoyl-[acp] <=> (3R)-3-Hydroxypalmitoyl-[acyl-carrier protein]. (3R)-3-Hydroxypalmitoyl-[acyl-carrier protein] + NADP+ <=> 3-Oxohexadecanoyl-[acp] + NADPH + H+ (R04543, EC 1.1.1.100). Catalysed by 3-oxoacyl-[acyl-carrier protein] reductase: fabG, P3T75_12320, P3T75_12870.
27) (3R)-3-Hydroxypalmitoyl-[acyl-carrier protein] <=> trans-Hexadec-2-enoyl-[acp]. (3R)-3-Hydroxypalmitoyl-[acyl-carrier protein] <=> trans-Hexadec-2-enoyl-[acp] + H2O (R04544, EC 4.2.1.59). Catalysed by 3-hydroxyacyl-[acyl-carrier-protein] dehydratase: P3T75_06245, fabZ.
28) trans-Hexadec-2-enoyl-[acp] <=> Hexadecanoyl-[acp]. Hexadecanoyl-[acp] + NAD+ <=> trans-Hexadec-2-enoyl-[acp] + NADH + H+ (R04969, EC 1.3.1.9). Catalysed by enoyl-[acyl-carrier protein] reductase I: fabI. Alternatively: Hexadecanoyl-[acp] + NADP+ <=> trans-Hexadec-2-enoyl-[acp] + NADPH + H+ (R04970, EC 1.3.1.10). Catalysed by enoyl-[acyl-carrier protein] reductase I: fabI.

## Fatty acid biosynthesis, initiation (module M00082, complete in this genome)
1) Acetyl-CoA <=> Malonyl-CoA. ATP + Acetyl-CoA + HCO3- <=> ADP + Orthophosphate + Malonyl-CoA (R00742, EC 6.4.1.2). Catalysed by acetyl-CoA carboxylase, biotin carboxylase subunit: P3T75_07650; acetyl-CoA carboxylase carboxyl transferase subunit alpha: P3T75_07640; acetyl-CoA carboxylase carboxyl transferase subunit beta: accD (P3T75_07645); acetyl-CoA carboxylase biotin carboxyl carrier protein: accB (P3T75_07660).
2) Malonyl-CoA => Malonyl-[acyl-carrier protein]. Malonyl-CoA + Acyl-carrier protein <=> CoA + Malonyl-[acyl-carrier protein] (R01626, EC 2.3.1.39). Catalysed by [acyl-carrier-protein] S-malonyltransferase: fabD (P3T75_07675).
3) From the substrate of step 1: Acetyl-CoA => Acetyl-[acyl-carrier protein]. Reaction R01624.
4) Acetyl-[acyl-carrier protein] + Malonyl-[acyl-carrier protein] => Acetoacetyl-[acp]. Reaction R04355 (fabF), as in step 1 of module M00083.
Alternative to steps 3-4: Acetyl-CoA + Malonyl-[acyl-carrier protein] => Acetoacetyl-[acp]. Acetyl-CoA + Malonyl-[acyl-carrier protein] <=> Acetoacetyl-[acp] + CoA + CO2 (R10707, EC 2.3.1.180). Catalysed by 3-oxoacyl-[acyl-carrier-protein] synthase III: P3T75_07685.

## Further reactions
Acyl-[acyl-carrier protein] + Malonyl-[acyl-carrier protein] => 3-Oxoacyl-[acyl-carrier protein]. Acyl-[acyl-carrier protein] + Malonyl-[acyl-carrier protein] <=> 3-Oxoacyl-[acyl-carrier protein] + CO2 + Acyl-carrier protein (R02768, EC 2.3.1.179). Catalysed by 3-oxoacyl-[acyl-carrier-protein] synthase II: fabF.
3-Oxoacyl-[acyl-carrier protein] <=> (3R)-3-Hydroxyacyl-[acyl-carrier protein]. (3R)-3-Hydroxyacyl-[acyl-carrier protein] + NADP+ <=> 3-Oxoacyl-[acyl-carrier protein] + NADPH + H+ (R02767, EC 1.1.1.100). Catalysed by 3-oxoacyl-[acyl-carrier protein] reductase: fabG, P3T75_12320, P3T75_12870.
(3R)-3-Hydroxyacyl-[acyl-carrier protein] <=> trans-2,3-Dehydroacyl-[acyl-carrier protein]. (3R)-3-Hydroxyacyl-[acyl-carrier protein] <=> trans-2,3-Dehydroacyl-[acyl-carrier protein] + H2O (R10208, EC 4.2.1.59). Catalysed by 3-hydroxyacyl-[acyl-carrier-protein] dehydratase: P3T75_06245, fabZ.
trans-2,3-Dehydroacyl-[acyl-carrier protein] <=> Acyl-[acyl-carrier protein]. Acyl-[acyl-carrier protein] + NAD+ <=> trans-2,3-Dehydroacyl-[acyl-carrier protein] + NADH + H+ (R01403, EC 1.3.1.9). Catalysed by enoyl-[acyl-carrier protein] reductase I: fabI.
trans-2,3-Dehydroacyl-[acyl-carrier protein] <=> Acyl-[acyl-carrier protein]. Acyl-[acyl-carrier protein] + NADP+ <=> trans-2,3-Dehydroacyl-[acyl-carrier protein] + NADPH + H+ (R01404, EC 1.3.1.10). Catalysed by enoyl-[acyl-carrier protein] reductase I: fabI.
Hexadecanoyl-[acp] + Malonyl-[acyl-carrier protein] => 3-Oxostearoyl-[acp]. Hexadecanoyl-[acp] + Malonyl-[acyl-carrier protein] <=> 3-Oxostearoyl-[acp] + Acyl-carrier protein + CO2 (R07762, EC 2.3.1.179). Catalysed by 3-oxoacyl-[acyl-carrier-protein] synthase II: fabF.
3-Oxostearoyl-[acp] <=> (3R)-3-Hydroxyoctadecanoyl-[acyl-carrier protein]. 3-Oxostearoyl-[acp] + NADPH + H+ <=> (3R)-3-Hydroxyoctadecanoyl-[acyl-carrier protein] + NADP+ (R07763, EC 1.1.1.100). Catalysed by 3-oxoacyl-[acyl-carrier protein] reductase: fabG, P3T75_12320, P3T75_12870.
(3R)-3-Hydroxyoctadecanoyl-[acyl-carrier protein] <=> (2E)-Octadecenoyl-[acp]. (3R)-3-Hydroxyoctadecanoyl-[acyl-carrier protein] <=> (2E)-Octadecenoyl-[acp] + H2O (R07764, EC 2.3.1.-, 4.2.1.-). Catalysed by 3-hydroxyacyl-[acyl-carrier-protein] dehydratase: P3T75_06245, fabZ.
(2E)-Octadecenoyl-[acp] <=> Octadecanoyl-[acyl-carrier protein]. (2E)-Octadecenoyl-[acp] + NADH + H+ <=> Octadecanoyl-[acyl-carrier protein] + NAD+ (R07765, EC 1.3.1.9). Catalysed by enoyl-[acyl-carrier protein] reductase I: fabI.

## Modules complete in this genome
Fatty acid biosynthesis, initiation (M00082)
Fatty acid biosynthesis, elongation (M00083)
